Organism: Olea europaea
Source: MapMan bin assignment (PLAZA 5.0)

Genes assigned to this bin (9):
Oeu001827.1, Oeu001828.1, Oeu003412.1, Oeu014999.1, Oeu018026.1, Oeu022265.1, Oeu024207.1, Oeu045619.1, Oeu053877.1

MapMan bin: Solute transport > channels > copper cation channel (COPT)
Identifier: 24.3.12
Parent bin: Solute transport > channels
